MapMan bin: Coenzyme metabolism > thiamine pyrophosphate synthesis > hydroxymethylpyrimidine diphosphate synthesis > bifunctional hydroxymethylpyrimidine kinase and thiamin-phosphate diphosphorylase (Th1)
Species: Ostreococcus lucimarinus
Database: MapMan bin assignment (Mercator4 X4, Ensembl Plants 39)
Identifier: 7.2.1.2
Parent bin: Coenzyme metabolism > thiamine pyrophosphate synthesis > hydroxymethylpyrimidine diphosphate synthesis

Genes assigned to this bin (1):
- OSTLU_17535 (predicted protein)
